Path2Models BMID000000142102: Glycerolipid metabolism
Organism: Encephalitozoon hellem (strain ATCC 50504)
2 reactions and 1 gene.
The model assigns no subsystems; reactions are grouped by the KEGG pathway of their KEGG reaction, so a group may be only a fragment of its pathway. Arrows are two-way because the pipeline did not curate directions.

reaction | equation | compartment | EC | gene rule | PMID
MNXR5828_i: acyl-CoA:1,2-diacyl-sn-glycerol O-acyltransferase | CoA + a triacylglycerol ⇌ acyl-CoA + 1,2-diacyl-sn-glycerol | intracellular | 2.3.1.20 | EHEL_100300 | -
MNXR32817_i: triacylglycerol acylhydrolase | H2O + a triacylglycerol ⇌ H(+) + 1,2-diacyl-sn-glycerol + fatty acid anion | intracellular | 3.1.1.3, 3.1.1.34, 3.1.1.79 | EHEL_100300 | -